UDP-N-acetyl-alpha-D-glucosamine biosynthesis in Secundilactobacillus pentosiphilus

Class: Nucleotide-sugar biosynthesis. Proteins placed by automatic annotation (unreviewed entries).

Sub-pathway: UDP-N-acetyl-alpha-D-glucosamine from N-acetyl-alpha-D-glucosamine 1-phosphate
Step 1 of 1: UDP-N-acetylglucosamine diphosphorylase (EC 2.7.7.23); glucosamine-1-phosphate N-acetyltransferase (EC 2.3.1.157). Genes: glmU (IWT140_02125, A0A1Z5IRU3)
  N-acetyl-alpha-D-glucosamine 1-phosphate + UTP + H(+) = UDP-N-acetyl-alpha-D-glucosamine + diphosphate [RHEA:13509]
  alpha-D-glucosamine 1-phosphate + acetyl-CoA = N-acetyl-alpha-D-glucosamine 1-phosphate + CoA + H(+) [RHEA:13725]
